L-cysteine biosynthesis in Levilactobacillus namurensis DSM 19117

Class: Amino-acid biosynthesis. Proteins placed by automatic annotation (unreviewed entries).

Sub-pathway: L-cysteine from L-serine
Step 1 of 2: serine O-acetyltransferase (EC 2.3.1.30). Genes: FD30_GL001334 (A0A0R1JY58)
  L-serine + acetyl-CoA = O-acetyl-L-serine + CoA [RHEA:24560]
Step 2 of 2: cysteine synthase (EC 2.5.1.47). Genes: FD30_GL001333 (A0A0R1JWF7)
  O-acetyl-L-serine + hydrogen sulfide = L-cysteine + acetate [RHEA:14829]
